EMBL GEMs Prevotella saccharolytica JCM 17484: Transport, Inner Membrane
Organism: Prevotella saccharolytica JCM 17484
89 reactions and 11 genes.
The model file names no subsystems; reactions are grouped by the subsystem or pathway that their identifiers have in BiGG, VMH, KEGG or MetaCyc, so a group may be only a fragment of its pathway.

1. 1,2 diacylglycerol transport via flipping (periplasm to cytoplasm, n-C16:1)
   1,2-Diacyl-sn-glycerol (dihexadec-9-enoyl, n-C16:1) [periplasm] -> 1,2-Diacyl-sn-glycerol (dihexadec-9-enoyl, n-C16:1) [cytosol]

2. 2-Acyl-sn-glycero-3-phosphoethanolamine (n-C12:0) transporter via facilitated diffusion (periplasm)
   2-Acyl-sn-glycero-3-phosphoethanolamine (n-C12:0) [periplasm] -> 2-Acyl-sn-glycero-3-phosphoethanolamine (n-C12:0) [cytosol]

3. 2-Acyl-sn-glycero-3-phosphoethanolamine (n-C14:0) transporter via facilitated diffusion (periplasm)
   2-Acyl-sn-glycero-3-phosphoethanolamine (n-C14:0) [periplasm] -> 2-Acyl-sn-glycero-3-phosphoethanolamine (n-C14:0) [cytosol]

4. 2-Acyl-sn-glycero-3-phosphoethanolamine (n-C14:1) transporter via facilitated diffusion (periplasm)
   2-Acyl-sn-glycero-3-phosphoethanolamine (n-C14:1) [periplasm] -> 2-Acyl-sn-glycero-3-phosphoethanolamine (n-C14:1) [cytosol]

5. 2-Acyl-sn-glycero-3-phosphoethanolamine (n-C16:0) transporter via facilitated diffusion (periplasm)
   2-Acyl-sn-glycero-3-phosphoethanolamine (n-C16:0) [periplasm] -> 2-Acyl-sn-glycero-3-phosphoethanolamine (n-C16:0) [cytosol]

6. 2-Acyl-sn-glycero-3-phosphoethanolamine (n-C16:1) transporter via facilitated diffusion (periplasm)
   2-Acyl-sn-glycero-3-phosphoethanolamine (n-C16:1) [periplasm] -> 2-Acyl-sn-glycero-3-phosphoethanolamine (n-C16:1) [cytosol]

7. 2-Acyl-sn-glycero-3-phosphoethanolamine (n-C18:0) transporter via facilitated diffusion (periplasm)
   2-Acyl-sn-glycero-3-phosphoethanolamine (n-C18:0) [periplasm] -> 2-Acyl-sn-glycero-3-phosphoethanolamine (n-C18:0) [cytosol]

8. 2-Acyl-sn-glycero-3-phosphoethanolamine (n-C18:1) transporter via facilitated diffusion (periplasm)
   2-Acyl-sn-glycero-3-phosphoethanolamine (n-C18:1) [periplasm] -> 2-Acyl-sn-glycero-3-phosphoethanolamine (n-C18:1) [cytosol]

9. 2-Acyl-sn-glycero-3-phosphoglycerol (n-C12:0) transporter via facilitated diffusion (periplasm)
   2-Acyl-sn-glycero-3-phosphoglycerol (n-C12:0) [periplasm] -> 2-Acyl-sn-glycero-3-phosphoglycerol (n-C12:0) [cytosol]

10. 2-Acyl-sn-glycero-3-phosphoglycerol (n-C14:0) transporter via facilitated diffusion (periplasm)
   2-Acyl-sn-glycero-3-phosphoglycerol (n-C14:0) [periplasm] -> 2-Acyl-sn-glycero-3-phosphoglycerol (n-C14:0) [cytosol]

11. 2-Acyl-sn-glycero-3-phosphoglycerol (n-C14:1) transporter via facilitated diffusion (periplasm)
   2-Acyl-sn-glycero-3-phosphoglycerol (n-C14:1) [periplasm] -> 2-Acyl-sn-glycero-3-phosphoglycerol (n-C14:1) [cytosol]

12. 2-Acyl-sn-glycero-3-phosphoglycerol (n-C16:0) transporter via facilitated diffusion (periplasm)
   2-Acyl-sn-glycero-3-phosphoglycerol (n-C16:0) [periplasm] -> 2-Acyl-sn-glycero-3-phosphoglycerol (n-C16:0) [cytosol]

13. 2-Acyl-sn-glycero-3-phosphoglycerol (n-C16:1) transporter via facilitated diffusion (periplasm)
   2-Acyl-sn-glycero-3-phosphoglycerol (n-C16:1) [periplasm] -> 2-Acyl-sn-glycero-3-phosphoglycerol (n-C16:1) [cytosol]

14. 2-Acyl-sn-glycero-3-phosphoglycerol (n-C18:0) transporter via facilitated diffusion (periplasm)
   2-Acyl-sn-glycero-3-phosphoglycerol (n-C18:0) [periplasm] -> 2-Acyl-sn-glycero-3-phosphoglycerol (n-C18:0) [cytosol]

15. 2-Acyl-sn-glycero-3-phosphoglycerol (n-C18:1) transporter via facilitated diffusion (periplasm)
   2-Acyl-sn-glycero-3-phosphoglycerol (n-C18:1) [periplasm] -> 2-Acyl-sn-glycero-3-phosphoglycerol (n-C18:1) [cytosol]

16. 2-oxobutanoate transport out via proton symport (periplasm)
   2-Oxobutanoate [cytosol] + H+ [cytosol] -> H+ [periplasm] + 2-Oxobutanoate [periplasm]

17. 3,4DHBZ1t LPAREN pp RPAREN
   H+ [periplasm] + 3,4-Dihydroxybenzoate [periplasm] <-> H+ [cytosol] + 3,4-Dihydroxybenzoate [cytosol]

18. 4-hydroxy-L-threonine transport
   H+ [periplasm] + 4-Hydroxy-L-threonine [periplasm] <-> 4-Hydroxy-L-threonine [cytosol] + H+ [cytosol]

19. Acetate reversible transport via proton symport (periplasm)
   Acetate [periplasm] + H+ [periplasm] <-> Acetate [cytosol] + H+ [cytosol]

20. Adenine transport via proton symport (reversible) (periplasm)
   Adenine [periplasm] + H+ [periplasm] <-> Adenine [cytosol] + H+ [cytosol]
   Genes: WP_009162365.1

21. Adenosine transport in via proton symport (periplasm)
   Adenosine [periplasm] + H+ [periplasm] <-> Adenosine [cytosol] + H+ [cytosol]
   Genes: WP_025799465.1

22. D-alanyl-D-alanine (DalaDala) transport via ABC system (periplasm)
   ATP [cytosol] + H2O [cytosol] + D-Alanyl-D-alanine [periplasm] -> ADP [cytosol] + D-Alanyl-D-alanine [cytosol] + H+ [cytosol] + Phosphate [cytosol]

23. L-aspartate transport in via proton symport (periplasm)
   L-Aspartate [periplasm] + H+ [periplasm] -> L-Aspartate [cytosol] + H+ [cytosol]

24. Butyrate transport via proton symport, reversible (periplasm)
   Butyrate (n-C4:0) [periplasm] + H+ [periplasm] <-> Butyrate (n-C4:0) [cytosol] + H+ [cytosol]

25. CO2 transporter via diffusion (periplasm)
   CO2 [periplasm] <-> CO2 [cytosol]
   Genes: none (spontaneous)

26. Cytidine transport in via proton symport (periplasm)
   Cytidine [periplasm] + H+ [periplasm] <-> Cytidine [cytosol] + H+ [cytosol]
   Genes: WP_025799465.1

27. Deoxyadenosine transport in via proton symport (periplasm)
   Deoxyadenosine [periplasm] + H+ [periplasm] -> Deoxyadenosine [cytosol] + H+ [cytosol]
   Genes: WP_025799465.1

28. D-alanine transport in via proton symport (periplasm)
   D-Alanine [periplasm] + H+ [periplasm] -> D-Alanine [cytosol] + H+ [cytosol]

29. D-arabinose transport via proton antiport (periplasm)
   H+ [periplasm] + D Arabinose [cytosol] -> H+ [cytosol] + D Arabinose [periplasm]
   Genes: WP_009161619.1

30. Deoxycytidine transport in via proton symport (periplasm)
   Deoxycytidine [periplasm] + H+ [periplasm] -> Deoxycytidine [cytosol] + H+ [cytosol]
   Genes: WP_025799465.1

31. Deoxyguanosine transport in via proton symport (periplasm)
   Deoxyguanosine [periplasm] + H+ [periplasm] -> Deoxyguanosine [cytosol] + H+ [cytosol]
   Genes: WP_025799465.1

32. Deoxyinosine transport in via proton symport (periplasm)
   Deoxyinosine [periplasm] + H+ [periplasm] -> Deoxyinosine [cytosol] + H+ [cytosol]
   Genes: WP_025799465.1

33. D-lactate transport via proton symport (periplasm)
   H+ [periplasm] + D-Lactate [periplasm] <-> H+ [cytosol] + D-Lactate [cytosol]

34. Deoxyuridine transport in via proton symport (periplasm)
   Deoxyuridine [periplasm] + H+ [periplasm] -> Deoxyuridine [cytosol] + H+ [cytosol]
   Genes: WP_025799465.1

35. Ethanol reversible transport via diffusion (periplasm)
   Ethanol [periplasm] <-> Ethanol [cytosol]
   Genes: none (spontaneous)

36. Formaldehyde transport via diffusion (periplasm)
   Formaldehyde [periplasm] <-> Formaldehyde [cytosol]
   Genes: none (spontaneous)

37. Enterochelin transport2 via ABC system periplasm
   ATP [cytosol] + Enterochelin [cytosol] + H2O [cytosol] -> ADP [cytosol] + H+ [cytosol] + Phosphate [cytosol] + Enterochelin [periplasm]
   Genes: WP_025796689.1

38. Formate transport via diffusion (cytoplasm to periplasm)
   Formate [cytosol] -> Formate [periplasm]

39. L-galactonate transport via proton symport (periplasm)
   L-Galactonate [periplasm] + H+ [periplasm] -> L-Galactonate [cytosol] + H+ [cytosol]

40. D-galacturonate transport via proton symport, reversible (periplasm)
   D-Galacturonate [periplasm] + H+ [periplasm] <-> D-Galacturonate [cytosol] + H+ [cytosol]

41. D-glucosamine transport via PEP:Pyr PTS (periplasm)
   Phosphoenolpyruvate [cytosol] + D-Glucosamine [periplasm] -> D-Glucosamine 6-phosphate [cytosol] + Pyruvate [cytosol]

42. Pyruvate reversible transport via proton symport (periplasm)
   H+ [periplasm] + Pyruvate [periplasm] <-> H+ [cytosol] + Pyruvate [cytosol]

43. D-glucuronate transport via proton symport, reversible (periplasm)
   D-Glucuronate [periplasm] + H+ [periplasm] <-> D-Glucuronate [cytosol] + H+ [cytosol]

44. L-glutamate transport via proton symport, reversible (periplasm)
   L-Glutamate [periplasm] + H+ [periplasm] <-> L-Glutamate [cytosol] + H+ [cytosol]

45. Glycerol transport via channel (periplasm)
   Glycerol [cytosol] <-> Glycerol [periplasm]
   Genes: none (spontaneous)

46. Guanosine transport in via proton symport (periplasm)
   Guanosine [periplasm] + H+ [periplasm] -> Guanosine [cytosol] + H+ [cytosol]
   Genes: WP_025799465.1

47. Guanine transport in via proton symport (periplasm)
   Guanine [periplasm] + H+ [periplasm] -> Guanine [cytosol] + H+ [cytosol]
   Genes: WP_009162365.1

48. H2O transport via diffusion (periplasm)
   H2O [periplasm] <-> H2O [cytosol]
   Genes: none (spontaneous)

49. Hydrogen transport diffusion (periplasm)
   H2 [periplasm] <-> H2 [cytosol]
   Genes: none (spontaneous)

50. Hexanoate transport via proton symport, reversible (periplasm)
   H+ [periplasm] + Hexanoate (n-C6:0) [periplasm] <-> H+ [cytosol] + Hexanoate (n-C6:0) [cytosol]

51. Hypoxanthine transport in via proton symport (periplasm)
   H+ [periplasm] + Hypoxanthine [periplasm] -> H+ [cytosol] + Hypoxanthine [cytosol]
   Genes: WP_009162365.1

52. L-isoleucine reversible transport via proton symport (periplasm)
   H+ [periplasm] + L-Isoleucine [periplasm] <-> H+ [cytosol] + L-Isoleucine [cytosol]

53. Na+/myo-inositol symporter (periplasm)
   Myo-Inositol [periplasm] + Sodium [periplasm] -> Myo-Inositol [cytosol] + Sodium [cytosol]
   Genes: WP_025799251.1

54. Inosine transport in via proton symport (periplasm)
   H+ [periplasm] + Inosine [periplasm] <-> H+ [cytosol] + Inosine [cytosol]
   Genes: WP_025799465.1

55. KDO(2)-lipid IV A transport via ABC system (periplasm)
   ATP [cytosol] + H2O [cytosol] + KDO(2)-lipid IV(A) [cytosol] -> ADP [cytosol] + H+ [cytosol] + Phosphate [cytosol] + KDO(2)-lipid IV(A) [periplasm]
   Genes: WP_004366612.1 or WP_025797431.1

56. L-alanyl-L-glutamate transport in via proton symport (periplasm)
   L-alanine-L-glutamate [periplasm] + H+ [periplasm] -> L-alanine-L-glutamate [cytosol] + H+ [cytosol]
   Genes: WP_025799086.1

57. L-leucine reversible transport via proton symport (periplasm)
   H+ [periplasm] + L-Leucine [periplasm] <-> H+ [cytosol] + L-Leucine [cytosol]

58. L-lysine transport in via proton symport (periplasm)
   H+ [periplasm] + L-Lysine [periplasm] -> H+ [cytosol] + L-Lysine [cytosol]

59. L-Lyxose transport via proton symport (periplasm)
   H+ [periplasm] + L-Lyxose [periplasm] -> H+ [cytosol] + L-Lyxose [cytosol]
   Genes: WP_025797574.1

60. Methanol reversible transport via diffusion (periplasm)
   Methanol [periplasm] <-> Methanol [cytosol]
   Genes: none (spontaneous)

61. Nickel transport out via antiport (periplasm)
   Nickel [cytosol] + H+ [periplasm] + Potassium [periplasm] -> H+ [cytosol] + Potassium [cytosol] + Nickel [periplasm]

62. Phosphatidate transport via ABC system (n-C16:1, periplasm)
   ATP [cytosol] + H2O [cytosol] + 1,2-dihexadec-9-enoyl-sn-glycerol 3-phosphate [cytosol] -> ADP [cytosol] + H+ [cytosol] + Phosphate [cytosol] + 1,2-dihexadec-9-enoyl-sn-glycerol 3-phosphate [periplasm]
   Genes: WP_004366612.1 or WP_025796689.1 or WP_025797431.1

63. Phosphatidylethanolamine transport via ABC system (n-C12:0, periplasm)
   ATP [cytosol] + H2O [cytosol] + Phosphatidylethanolamine (didodecanoyl, n-C12:0) [cytosol] -> ADP [cytosol] + H+ [cytosol] + Phosphate [cytosol] + Phosphatidylethanolamine (didodecanoyl, n-C12:0) [periplasm]
   Genes: WP_004366612.1 or WP_025796689.1 or WP_025797431.1

64. Phosphatidylethanolamine transport via ABC system (n-C14:0, periplasm)
   ATP [cytosol] + H2O [cytosol] + Phosphatidylethanolamine (ditetradecanoyl, n-C14:0) [cytosol] -> ADP [cytosol] + H+ [cytosol] + Phosphate [cytosol] + Phosphatidylethanolamine (ditetradecanoyl, n-C14:0) [periplasm]
   Genes: WP_004366612.1 or WP_025796689.1 or WP_025797431.1

65. Phosphatidylethanolamine transport via ABC system (n-C14:1, periplasm)
   ATP [cytosol] + H2O [cytosol] + Phosphatidylethanolamine (ditetradec-7-enoyl, n-C14:1) [cytosol] -> ADP [cytosol] + H+ [cytosol] + Phosphate [cytosol] + Phosphatidylethanolamine (ditetradec-7-enoyl, n-C14:1) [periplasm]
   Genes: WP_004366612.1 or WP_025796689.1 or WP_025797431.1

66. Phosphatidylethanolamine transport via ABC system (n-C16:0, periplasm)
   ATP [cytosol] + H2O [cytosol] + Phosphatidylethanolamine (dihexadecanoyl, n-C16:0) [cytosol] -> ADP [cytosol] + H+ [cytosol] + Phosphate [cytosol] + Phosphatidylethanolamine (dihexadecanoyl, n-C16:0) [periplasm]
   Genes: WP_004366612.1 or WP_025796689.1 or WP_025797431.1

67. Phosphatidylethanolamine transport via ABC system (n-C16:1, periplasm)
   ATP [cytosol] + H2O [cytosol] + Phosphatidylethanolamine (dihexadec-9enoyl, n-C16:1) [cytosol] -> ADP [cytosol] + H+ [cytosol] + Phosphate [cytosol] + Phosphatidylethanolamine (dihexadec-9enoyl, n-C16:1) [periplasm]
   Genes: WP_004366612.1 or WP_025796689.1 or WP_025797431.1

68. Phosphatidylethanolamine transport via ABC system (n-C18:0, periplasm)
   ATP [cytosol] + H2O [cytosol] + Phosphatidylethanolamine (dioctadecanoyl, n-C18:0) [cytosol] -> ADP [cytosol] + H+ [cytosol] + Phosphate [cytosol] + Phosphatidylethanolamine (dioctadecanoyl, n-C18:0) [periplasm]
   Genes: WP_004366612.1 or WP_025796689.1 or WP_025797431.1

69. Phosphatidylethanolamine transport via ABC system (n-C18:1, periplasm)
   ATP [cytosol] + H2O [cytosol] + Phosphatidylethanolamine (dioctadec-11-enoyl, n-C18:1) [cytosol] -> ADP [cytosol] + H+ [cytosol] + Phosphate [cytosol] + Phosphatidylethanolamine (dioctadec-11-enoyl, n-C18:1) [periplasm]
   Genes: WP_004366612.1 or WP_025796689.1 or WP_025797431.1

70. Phosphatidylglycerol transport via ABC system (n-C12:0, periplasm)
   ATP [cytosol] + H2O [cytosol] + Phosphatidylglycerol (didodecanoyl, n-C12:0) [cytosol] -> ADP [cytosol] + H+ [cytosol] + Phosphate [cytosol] + Phosphatidylglycerol (didodecanoyl, n-C12:0) [periplasm]
   Genes: WP_004366612.1 or WP_025796689.1 or WP_025797431.1

71. Phosphatidylglycerol transport via ABC system (n-C14:0, periplasm)
   ATP [cytosol] + H2O [cytosol] + Phosphatidylglycerol (ditetradecanoyl, n-C14:0) [cytosol] -> ADP [cytosol] + H+ [cytosol] + Phosphate [cytosol] + Phosphatidylglycerol (ditetradecanoyl, n-C14:0) [periplasm]
   Genes: WP_004366612.1 or WP_025796689.1 or WP_025797431.1

72. Phosphatidylglycerol transport via ABC system (n-C14:1, periplasm)
   ATP [cytosol] + H2O [cytosol] + Phosphatidylglycerol (ditetradec-7-enoyl, n-C14:1) [cytosol] -> ADP [cytosol] + H+ [cytosol] + Phosphate [cytosol] + Phosphatidylglycerol (ditetradec-7-enoyl, n-C14:1) [periplasm]
   Genes: WP_004366612.1 or WP_025796689.1 or WP_025797431.1

73. Phosphatidylglycerol transport via ABC system (n-C16:0, periplasm)
   ATP [cytosol] + H2O [cytosol] + Phosphatidylglycerol (dihexadecanoyl, n-C16:0) [cytosol] -> ADP [cytosol] + H+ [cytosol] + Phosphate [cytosol] + Phosphatidylglycerol (dihexadecanoyl, n-C16:0) [periplasm]
   Genes: WP_004366612.1 or WP_025796689.1 or WP_025797431.1

74. Phosphatidylglycerol transport via ABC system (n-C16:1, periplasm)
   ATP [cytosol] + H2O [cytosol] + Phosphatidylglycerol (dihexadec-9-enoyl, n-C16:1) [cytosol] -> ADP [cytosol] + H+ [cytosol] + Phosphate [cytosol] + Phosphatidylglycerol (dihexadec-9-enoyl, n-C16:1) [periplasm]
   Genes: WP_004366612.1 or WP_025796689.1 or WP_025797431.1

75. Phosphatidylglycerol transport via ABC system (n-C18:0, periplasm)
   ATP [cytosol] + H2O [cytosol] + Phosphatidylglycerol (dioctadecanoyl, n-C18:0) [cytosol] -> ADP [cytosol] + H+ [cytosol] + Phosphate [cytosol] + Phosphatidylglycerol (dioctadecanoyl, n-C18:0) [periplasm]
   Genes: WP_004366612.1 or WP_025796689.1 or WP_025797431.1

76. Phosphatidylglycerol transport via ABC system (n-C18:1, periplasm)
   ATP [cytosol] + H2O [cytosol] + Phosphatidylglycerol (dioctadec-11-enoyl, n-C18:1) [cytosol] -> ADP [cytosol] + H+ [cytosol] + Phosphate [cytosol] + Phosphatidylglycerol (dioctadec-11-enoyl, n-C18:1) [periplasm]
   Genes: WP_004366612.1 or WP_025796689.1 or WP_025797431.1

77. Phosphate transport in via three Na+ symporter (periplasm)
   3 Sodium [periplasm] + Phosphate [periplasm] -> 3 Sodium [cytosol] + Phosphate [cytosol]
   Genes: WP_025796677.1

78. H+/Propionate symporter (periplasm)
   H+ [periplasm] + Propionate (n-C3:0) [periplasm] -> H+ [cytosol] + Propionate (n-C3:0) [cytosol]

79. L-Prolinylglycine (Pro-Gly) transport via ABC system (periplasm)
   ATP [cytosol] + H2O [cytosol] + L-Prolinylglycine [periplasm] -> ADP [cytosol] + H+ [cytosol] + Phosphate [cytosol] + L-Prolinylglycine [cytosol]

80. Quinate transport (periplasm)
   Quinate [periplasm] <-> Quinate [cytosol]

81. L-rhamnose transport via proton symport (periplasm)
   H+ [periplasm] + L-Rhamnose [periplasm] -> H+ [cytosol] + L-Rhamnose [cytosol]
   Genes: WP_025797574.1

82. Salmochelin S4 transport via ABC system periplasm
   ATP [cytosol] + H2O [cytosol] + Salmochelin-S4 [cytosol] -> ADP [cytosol] + H+ [cytosol] + Phosphate [cytosol] + Salmochelin-S4 [periplasm]
   Genes: WP_025796689.1

83. D Tartrate facilitated transport periplasm
   D-tartrate [periplasm] <-> D-tartrate [cytosol]

84. Thymidine transport in via proton symport (periplasm)
   H+ [periplasm] + Thymidine [periplasm] <-> H+ [cytosol] + Thymidine [cytosol]
   Genes: WP_025799465.1

85. Toluene transport via diffusion
   Toluene [periplasm] <-> Toluene [cytosol]

86. Uridine transport in via proton symport (periplasm)
   H+ [periplasm] + Uridine [periplasm] <-> H+ [cytosol] + Uridine [cytosol]
   Genes: WP_025799465.1

87. L-valine reversible transport via proton symport (periplasm)
   H+ [periplasm] + L-Valine [periplasm] <-> H+ [cytosol] + L-Valine [cytosol]

88. Xanthosine transport via proton symport (periplasm)
   H+ [periplasm] + Xanthosine [periplasm] <-> H+ [cytosol] + Xanthosine [cytosol]
   Genes: WP_025799465.1

89. D-xylose transport in via proton symport (periplasm)
   H+ [periplasm] + D-Xylose [periplasm] -> H+ [cytosol] + D-Xylose [cytosol]
   Genes: WP_025798309.1